EMBL GEMs Hyphomicrobium nitrativorans NL23: Lysine metabolism
Organism: Hyphomicrobium nitrativorans NL23
6 reactions and 3 genes.
The model file names no subsystems; reactions are grouped by the subsystem or pathway that their identifiers have in BiGG, VMH, KEGG or MetaCyc, so a group may be only a fragment of its pathway.

reaction | equation | compartment | EC | gene rule | PMID
LYSMO: Lysine oxygenase | L-Lysine + O2 -> CO2 + H+ + H2O + 5-Aminopentanamide | cytosol | 1.13.12.2 | - | -
APENTAMAH | H2O + 5-Aminopentanamide -> 5-Aminopentanoate + Ammonia | cytosol | 3.5.1.30 | - | -
APTNAT: 5-aminopentanoate:2-oxoglutarate aminotransferase | 2-Oxoglutarate + 5-Aminopentanoate <-> L-Glutamate + 5-Oxopentanoate | cytosol | 2.6.1.48 | - | -
OXPTNDH: Glutarate-semialdehyde:NAD+ oxidoreductase | H2O + NAD+ + 5-Oxopentanoate -> 2 H+ + NADH + Glutarate | cytosol | 1.2.1.20 | WP_023786087.1 or WP_041318342.1 | -
GLCOAS: Glutaryl-CoA synthetase | ATP + CoA + Glutarate -> ADP + Phosphate + Glutaryl-CoA | cytosol | 6.2.1.6 | WP_023785887.1 | -
GLUTCOADHc: Glutaryl-CoA dehydrogenase (citosol) | FAD + H+ + Glutaryl-CoA -> Crotonoyl-CoA + CO2 + FADH2 | cytosol | 1.3.99.7 | - | -